Organism: Nocardioides daedukensis. Proteins placed by automatic annotation (unreviewed entries).

Member: trehalose-phosphatase (EC 3.1.3.12). Genes: BJ980_002918 (A0A7Y9S144)
  alpha,alpha-trehalose 6-phosphate + H2O = alpha,alpha-trehalose + phosphate [RHEA:23420]

Pathway: trehalose biosynthesis (glycan biosynthesis) in Nocardioides daedukensis.
